Organism: Manihot esculenta
Source: CassavaCyc enzyme list, placed on PMN pathways by enzyme name (computationally predicted pathway/genome database)

Steps:
1. H+ + AMP + H2O => IMP + ammonium (EC 3.5.4.17, 3.5.4.6)
   enzyme: AMP deaminase, encoded by Manes.05G095600, Manes.08G093900, Manes.09G107100
2. IMP + H2O + NAD+ <=> XMP + NADH + H+ (EC 1.1.1.205)
   enzyme: inosine 5'-monophosphate dehydrogenase, encoded by Manes.03G079800
3. XMP + H2O => xanthosine + phosphate (EC 3.1.3.5)
   no enzyme is linked to this step in the database
4. xanthosine + H2O => D-ribofuranose + xanthine (EC 3.2.2.1)
   no enzyme is linked to this step in the database
5. IMP + H2O => inosine + phosphate (EC 3.1.3.99, 3.1.3.5)
   no enzyme is linked to this step in the database
   follows step 1
6. inosine + H2O => D-ribofuranose + hypoxanthine (EC 3.2.2.2)
   enzyme: inosine nucleosidase, encoded by Manes.05G207000, Manes.03G189100, Manes.04G041950, Manes.09G056900, Manes.15G019300, Manes.15G019400
7. hypoxanthine + NAD+ + H2O => xanthine + NADH + H+ (EC 1.17.1.4)
   enzyme: hypoxanthine hydroxylase, encoded by Manes.06G165500
8. xanthine + NAD+ + H2O <=> urate + NADH + H+ (EC 1.17.1.4)
   enzyme: xanthine:NAD+ oxidoreductase, encoded by Manes.06G165500
   follows step 4

Genes (11): Manes.05G095600, Manes.08G093900, Manes.09G107100, Manes.03G079800, Manes.05G207000, Manes.03G189100, Manes.04G041950, Manes.09G056900, Manes.15G019300, Manes.15G019400, Manes.06G165500

Pathway name: adenosine nucleotides degradation I

Identifier: PWY-6596
Synonyms: purine nucleotide catabolism
Pathway class: Adenosine Nucleotide Degradation
Part of: purine nucleotides degradation I (plants)
Evidence in the reference record: computational

Summary (from the reference record of this pathway):
General Background The distinction between nucleoside degradation and salvage is not always straight forward. A general rule is that degradation pathways start with the nucleotide forms and convert them to simpler forms, eventually leading to complete mineralization, while salvage pathways start with either the nucleoside or the free base form, and convert those to the nucleotide forms. Nucleotide recycling is achieved by a combination of both types - a nucleotide is partially degraded via a degradation pathway, but the products are shuttled into a salvage pathway rather then towrds complete mineralization. About This Pathway In most plants, purine nucleotides are completely degraded to CO2 and ammonia via the ureides S-allantoin and allantoate. This degradation proceeds via the intermediates xanthine and urate. The initial step of AMP degradation is the conversion of AMP to IMP, which is converted to xanthine in two alternative routes, via xanthosine or hypoxanthine. The product of this pathway, urate, is converted to to S-allantoin as described in urate degradation to allantoin. The plant pathway is very similar to that found in mammals. However, mammals do not have the enzyme guanosine deaminase (EC 3.5.4.15) [PMID 14725335] (see purine nucleotides degradation II (aerobic)).
